Protein translocation > nucleus > nucleocytoplasmic transport > karyopherin beta transport receptors > XPO3/XPOT export karyopherin
Galdieria sulphuraria, MapMan bin assignment (Mercator4 X4, Ensembl Plants 39)

Identifier: 23.5.1.2.10
Parent bin: Protein translocation > nucleus > nucleocytoplasmic transport > karyopherin beta transport receptors

Genes assigned to this bin (1):
- Gasu_36860 (uncharacterized protein)
